Other types of O-glycan biosynthesis in Saccharomyces cerevisiae S288C
Subsystem of ecYeastGEM (ecModels, model), a genome-scale metabolic model of Saccharomyces cerevisiae S288C. It holds 14 reactions and 13 genes.

1. alpha 1,2-mannosyltransferase (arm) (arm_r_0192)
   beta-D-mannosyldiacetylchitobiosyldiphosphodolichol + GDP-alpha-D-mannose + H+ → pmet_r_0192  (Golgi)
   Genes: KTR4 or KTR3 or KRE2 or YUR1 or KTR2 or KTR5 or KTR1 or KTR6

2. alpha 1,2-mannosyltransferase (No1) (r_0192No1)
   pmet_r_0192 [Golgi] + 3.9179e-06 prot_P38131 [cytoplasm] → alpha-D-mannosyl-beta-D-mannosyldiacetylchitobiosyldiphosphodolichol [Golgi] + GDP [Golgi]
   Genes: KTR4

3. alpha 1,2-mannosyltransferase (No2) (r_0192No2)
   pmet_r_0192 [Golgi] + 3.9179e-06 prot_P38130 [cytoplasm] → alpha-D-mannosyl-beta-D-mannosyldiacetylchitobiosyldiphosphodolichol [Golgi] + GDP [Golgi]
   Genes: KTR3

4. alpha 1,2-mannosyltransferase (No3) (r_0192No3)
   pmet_r_0192 [Golgi] + 3.9179e-06 prot_P27809 [cytoplasm] → alpha-D-mannosyl-beta-D-mannosyldiacetylchitobiosyldiphosphodolichol [Golgi] + GDP [Golgi]
   Genes: KRE2

5. alpha 1,2-mannosyltransferase (No4) (r_0192No4)
   pmet_r_0192 [Golgi] + 3.9179e-06 prot_P26725 [cytoplasm] → alpha-D-mannosyl-beta-D-mannosyldiacetylchitobiosyldiphosphodolichol [Golgi] + GDP [Golgi]
   Genes: YUR1

6. alpha 1,2-mannosyltransferase (No5) (r_0192No5)
   pmet_r_0192 [Golgi] + 3.9179e-06 prot_P33550 [cytoplasm] → alpha-D-mannosyl-beta-D-mannosyldiacetylchitobiosyldiphosphodolichol [Golgi] + GDP [Golgi]
   Genes: KTR2

7. alpha 1,2-mannosyltransferase (No6) (r_0192No6)
   pmet_r_0192 [Golgi] + 3.9179e-06 prot_P53966 [cytoplasm] → alpha-D-mannosyl-beta-D-mannosyldiacetylchitobiosyldiphosphodolichol [Golgi] + GDP [Golgi]
   Genes: KTR5

8. alpha 1,2-mannosyltransferase (No7) (r_0192No7)
   pmet_r_0192 [Golgi] + 3.9179e-06 prot_P27810 [cytoplasm] → alpha-D-mannosyl-beta-D-mannosyldiacetylchitobiosyldiphosphodolichol [Golgi] + GDP [Golgi]
   Genes: KTR1

9. alpha 1,2-mannosyltransferase (No8) (r_0192No8)
   pmet_r_0192 [Golgi] + 3.9179e-06 prot_P54070 [cytoplasm] → alpha-D-mannosyl-beta-D-mannosyldiacetylchitobiosyldiphosphodolichol [Golgi] + GDP [Golgi]
   Genes: KTR6

10. dolichyl-phosphate-mannose--protein mannosyltransferase (arm) (arm_r_0362)
   dolichyl D-mannosyl phosphate → pmet_r_0362  (endoplasmic reticulum)
   Genes: (PMT2 and PMT1) or PMT5 or PMT4 or PMT3

11. dolichyl-phosphate-mannose--protein mannosyltransferase (No1) (r_0362No1)
   pmet_r_0362 [endoplasmic reticulum] + 0.05176 prot_P31382 [cytoplasm] + 0.05176 prot_P33775 [cytoplasm] → dolichyl phosphate [endoplasmic reticulum] + mannan [endoplasmic reticulum]
   Genes: PMT2 and PMT1

12. dolichyl-phosphate-mannose--protein mannosyltransferase (No2) (r_0362No2)
   pmet_r_0362 [endoplasmic reticulum] + 3.91788e-06 prot_P52867 [cytoplasm] → dolichyl phosphate [endoplasmic reticulum] + mannan [endoplasmic reticulum]
   Genes: PMT5

13. dolichyl-phosphate-mannose--protein mannosyltransferase (No3) (r_0362No3)
   pmet_r_0362 [endoplasmic reticulum] + 0.05176 prot_P46971 [cytoplasm] → dolichyl phosphate [endoplasmic reticulum] + mannan [endoplasmic reticulum]
   Genes: PMT4

14. dolichyl-phosphate-mannose--protein mannosyltransferase (No4) (r_0362No4)
   pmet_r_0362 [endoplasmic reticulum] + 0.05176 prot_P47190 [cytoplasm] → dolichyl phosphate [endoplasmic reticulum] + mannan [endoplasmic reticulum]
   Genes: PMT3